L-cysteine biosynthesis in Streptomyces bathyalis

Class: Amino-acid biosynthesis. Proteins placed by automatic annotation (unreviewed entries).

Sub-pathway: L-cysteine from L-homocysteine and L-serine
Step 1 of 2: cystathionine beta-synthase (EC 4.2.1.22). Genes: G4Z16_21235 (A0A7T1TDC7)
  L-homocysteine + L-serine = L,L-cystathionine + H2O [RHEA:10112]
